One subsystem of EMBL GEMs Mycobacterium elephantis Lipa, a genome-scale metabolic model of Mycobacterium elephantis Lipa: 21 reactions and 24 genes.
The model file names no subsystems; reactions are grouped by the subsystem or pathway that their identifiers have in BiGG, VMH, KEGG or MetaCyc, so a group may be only a fragment of its pathway.

1. Adenylosuccinate synthase, EC 6.3.4.4
   L-Aspartate + GTP + IMP -> N6-(1,2-Dicarboxyethyl)-AMP + GDP + 2 H+ + Phosphate  (cytosol)
   Genes: ABQF28_RS02805

2. Adenylsuccinate lyase, EC 4.3.2.2
   N6-(1,2-Dicarboxyethyl)-AMP <-> AMP + Fumarate  (cytosol)
   Genes: purB

3. Adenylosuccinate lyase, EC 4.3.2.2
   (S)-2-[5-Amino-1-(5-phospho-D-ribosyl)imidazole-4-carboxamido]succinate <-> 5-Amino-1-(5-Phospho-D-ribosyl)imidazole-4-carboxamide + Fumarate  (cytosol)
   Genes: purB

4. Phosphoribosylaminoimidazolecarboxamide formyltransferase, EC 2.1.2.3
   10-Formyltetrahydrofolate + 5-Amino-1-(5-Phospho-D-ribosyl)imidazole-4-carboxamide <-> 5-Formamido-1-(5-phospho-D-ribosyl)imidazole-4-carboxamide + 5,6,7,8-Tetrahydrofolate  (cytosol)
   Genes: WP_046749905.1

5. IMP cyclohydrolase, EC 3.5.4.10
   H2O + IMP <-> 5-Formamido-1-(5-phospho-D-ribosyl)imidazole-4-carboxamide  (cytosol)
   Genes: WP_046749905.1

6. Phosphoribosylglycinamide formyltransferase, EC 2.1.2.2
   10-Formyltetrahydrofolate + N1-(5-Phospho-D-ribosyl)glycinamide <-> N2-Formyl-N1-(5-phospho-D-ribosyl)glycinamide + H+ + 5,6,7,8-Tetrahydrofolate  (cytosol)
   Genes: WP_046749906.1 or WP_082948560.1

7. Phosphoribosylformylglycinamidine synthase, EC 6.3.5.3
   ATP + N2-Formyl-N1-(5-phospho-D-ribosyl)glycinamide + L-Glutamine + H2O -> ADP + 2-(Formamido)-N1-(5-phospho-D-ribosyl)acetamidine + L-Glutamate + H+ + Phosphate  (cytosol)
   Genes: WP_046753835.1 and WP_046753842.1

8. Phosphoribosylaminoimidazole synthase, EC 6.3.3.1
   ATP + 2-(Formamido)-N1-(5-phospho-D-ribosyl)acetamidine -> ADP + 5-amino-1-(5-phospho-D-ribosyl)imidazole + 2 H+ + Phosphate  (cytosol)
   Genes: purM

9. Aspartate carbamoyltransferase, EC 2.1.3.2
   L-Aspartate + Carbamoyl phosphate -> N-Carbamoyl-L-aspartate + H+ + Phosphate  (cytosol)
   Genes: WP_046750336.1

10. Dihydroorotase, EC 3.5.2.3
   (S)-Dihydroorotate + H2O <-> N-Carbamoyl-L-aspartate + H+  (cytosol)
   Genes: WP_046750337.1

11. CTP synthase (glutamine), EC 6.3.4.2
   ATP + L-Glutamine + H2O + UTP -> ADP + CTP + L-Glutamate + 2 H+ + Phosphate  (cytosol)
   Genes: pyrG

12. Dihydoorotic acid dehydrogenase (quinone8)
   (S)-Dihydroorotate + Ubiquinone-8 -> Orotate + Ubiquinol-8  (cytosol)
   Genes: ABQF28_RS10615

13. Orotate phosphoribosyltransferase, EC 2.4.2.10
   Orotidine 5'-phosphate + Diphosphate <-> Orotate + 5-Phospho-alpha-D-ribose 1-diphosphate  (cytosol)
   Genes: pyrE

14. Glutamine phosphoribosyldiphosphate amidotransferase, EC 2.4.2.14
   L-Glutamine + H2O + 5-Phospho-alpha-D-ribose 1-diphosphate -> L-Glutamate + Diphosphate + 5-Phospho-beta-D-ribosylamine  (cytosol)
   Genes: hisH or purF

15. Phosphoribosylglycinamide synthase, EC 6.3.4.13
   ATP + Glycine + 5-Phospho-beta-D-ribosylamine <-> ADP + N1-(5-Phospho-D-ribosyl)glycinamide + H+ + Phosphate  (cytosol)
   Genes: WP_046752129.1

16. Dihydroorotic acid (menaquinone-8)
   (S)-Dihydroorotate + Menaquinone 8 -> Menaquinol 8 + Orotate  (cytosol)
   Genes: ABQF28_RS10615

17. IMP dehydrogenase, EC 1.1.1.205
   H2O + IMP + NAD+ -> H+ + NADH + Xanthosine 5'-phosphate  (cytosol)
   Genes: WP_052761617.1 or (ABQF28_RS21435 and guaB and WP_046752512.1)

18. GMP synthase, EC 6.3.5.2
   ATP + Ammonium + Xanthosine 5'-phosphate -> AMP + GMP + 2 H+ + Diphosphate  (cytosol)
   Genes: WP_046751781.1

19. GMP synthase, EC 6.3.5.2
   ATP + L-Glutamine + H2O + Xanthosine 5'-phosphate -> AMP + L-Glutamate + GMP + 2 H+ + Diphosphate  (cytosol)
   Genes: WP_046751781.1 or guaA

20. Orotidine-5'-phosphate decarboxylase, EC 4.1.1.23
   H+ + Orotidine 5'-phosphate -> CO2 + UMP  (cytosol)
   Genes: WP_046750341.1

21. Phosphoribosylaminoimidazolesuccinocarboxamide synthase, EC 6.3.2.6
   5-amino-1-(5-phospho-D-ribosyl)imidazole-4-carboxylate + L-Aspartate + ATP -> (S)-2-[5-Amino-1-(5-phospho-D-ribosyl)imidazole-4-carboxamido]succinate + ADP + H+ + Phosphate  (cytosol)
   Genes: ABQF28_RS15725

Genes: purB, ABQF28_RS02805, WP_046749905.1, WP_046750336.1, pyrG, ABQF28_RS10615, WP_046750337.1, WP_046749906.1, WP_082948560.1, hisH, purF, WP_046751781.1, guaA, WP_052761617.1, ABQF28_RS21435, guaB, WP_046752512.1, WP_046750341.1, pyrE, WP_046752129.1, purM, ABQF28_RS15725, WP_046753835.1, WP_046753842.1

Subsystem: Purine and Pyrimidine Biosynthesis